# Polyamine metabolism > putrescine biosynthesis > cytosolic pathway > ornithine decarboxylase

Organism: Oryza alta
Source: MapMan bin assignment (PLAZA 5.0)

Genes assigned to this bin (4):
GWHGAZTO018478, GWHGAZTO027880, GWHGAZTO052537, GWHGAZTO098946

Identifier: 8.1.2.1
Parent bin: Polyamine metabolism > putrescine biosynthesis > cytosolic pathway
